MapMan bin: Cell cycle > mitosis and meiosis > meiotic recombination > DNA strand exchange > RPA presynaptic filament assembly factor complex > RPA1 component
Species: Cyanidioschyzon merolae
Database: MapMan bin assignment (Mercator4 X4, Ensembl Plants 39)
Identifier: 13.3.6.4.4.1
Parent bin: Cell cycle > mitosis and meiosis > meiotic recombination > DNA strand exchange > RPA presynaptic filament assembly factor complex

Genes assigned to this bin (1):
- CYME_CMC123C (probable replication protein A)
